Poly-(R)-3-hydroxybutanoate biosynthesis in Natrarchaeobius halalkaliphilus

Class: Biopolymer metabolism. Proteins placed by automatic annotation (unreviewed entries).

Other members. Genes: phaC (EA462_04690, A0A3N6LPC2)
